Nucleotide Metabolism in Bosea lupini LMG 26383 CCUG 61248 R 45681
Subsystem of EMBL GEMs Bosea lupini LMG 26383 CCUG 61248 R 45681, a genome-scale metabolic model of Bosea lupini LMG 26383 CCUG 61248 R 45681. It holds 3 reactions and 3 genes.
The model file names no subsystems; reactions are grouped by the subsystem or pathway that their identifiers have in BiGG, VMH, KEGG or MetaCyc, so a group may be only a fragment of its pathway.

- AMP + Inorganic triphosphate ⇌ ADP + Diphosphate in the cytosol. Adenylate kinase (Inorganic triphosphate) (EC 2.7.4.3), encoded by WP_091842232.1.
- ATP + Ammonium + UTP → ADP + CTP + 2 H+ + Phosphate in the cytosol. CTP synthase  NH3 (EC 6.3.4.2), encoded by WP_091828794.1.
- H+ + H2O + 5-Methylcytosine ⇌ Ammonium + Thymine in the cytosol. 5-Methylcytosine aminohydrolase (EC 3.5.4.1), encoded by WP_091832458.1.